# Bacterial secretion system - Christensenella minuta
KEGG pathway cmiu03070
Organism: Christensenella minuta (Prokaryotes > Bacteria > Clostridia > Christensenella)
Projected from a reference pathway through KEGG orthologs, so not all of it need apply to this organism.
Class: Environmental Information Processing > Membrane transport

Genes:
secD (B1H56_04070): protein translocase subunit SecD [K03072]
secF (B1H56_04065): protein translocase subunit SecF [K03074]
B1H56_06720: preprotein translocase subunit SecE [K03073]
B1H56_05770: preprotein translocase subunit SecG [K03075]
B1H56_10140: preprotein translocase subunit SecY [K03076]
yajC (B1H56_01725): preprotein translocase subunit YajC [K03210]
B1H56_08740: preprotein translocase subunit SecA [K03070; EC 7.4.2.8]
B1H56_04005: signal recognition particle-docking protein FtsY [K03110]
B1H56_03990: signal recognition particle protein [K03106; EC 3.6.5.4]
